Homologous recombination - Enterobacter mori
KEGG pathway emor03440
Organism: Enterobacter mori (Prokaryotes > Bacteria > Enterobacteria > Enterobacter)
The steps and any description are KEGG's general ones. This genome's genes are matched to them by orthology.
Class: Genetic Information Processing > Replication and repair

Homologous recombination (HR) is essential for the accurate repair of DNA double-strand breaks (DSBs), potentially lethal lesions. HR takes place in the late S-G2 phase of the cell cycle and involves the generation of a single-stranded region of DNA, followed by strand invasion, formation of a Holliday junction, DNA synthesis using the intact strand as a template, branch migration and resolution. It is investigated that RecA/Rad51 family proteins play a central role. The breast cancer susceptibility protein Brca2 and the RecQ helicase BLM (Bloom syndrome mutated) are tumor suppressors that maintain genome integrity, at least in part, through HR.

Genes:
  pnp (L6Y89_19440): polyribonucleotide nucleotidyltransferase [K00962; EC 2.7.7.8]
  ruvC (L6Y89_13050): crossover junction endodeoxyribonuclease RuvC [K01159; EC 3.1.21.10]
  dnaB (L6Y89_01390): replicative DNA helicase [K02314; EC 5.6.2.3]
  dnaC (L6Y89_02900): DNA replication protein DnaC [K02315]
  dnaG (L6Y89_18740): DNA primase [K02316; EC 2.7.7.101]
  dnaT (L6Y89_02905): primosomal protein DnaT [K02317]
  polA (L6Y89_22085): DNA polymerase I [K02335; EC 2.7.7.7]
  dnaE (L6Y89_03930): DNA polymerase III subunit alpha [K02337; EC 2.7.7.7]
  dnaN (L6Y89_00010): DNA polymerase III subunit beta [K02338; EC 2.7.7.7]
  holC (L6Y89_19690): DNA polymerase III subunit chi [K02339; EC 2.7.7.7]
  holA (L6Y89_05955): DNA polymerase III subunit delta [K02340; EC 2.7.7.7]
  holB (L6Y89_08305): DNA polymerase III subunit delta' [K02341; EC 2.7.7.7]
  dnaQ (L6Y89_04090): DNA polymerase III subunit epsilon [K02342; EC 2.7.7.7]
  dnaX (L6Y89_05035): DNA polymerase III subunit gamma/tau [K02343; EC 2.7.7.7]
  L6Y89_02990: DNA polymerase III subunit psi [K02344; EC 2.7.7.7]
  L6Y89_12960: DNA polymerase III subunit theta [K02345; EC 2.7.7.7]
  priB (L6Y89_02075): primosomal replication protein N [K02686]
  ssb1 (L6Y89_01425): single-stranded DNA-binding protein SSB1 [K03111]
  L6Y89_08625: DNA topoisomerase III [K03169; EC 5.6.2.1]
  sbcC (L6Y89_04585): exonuclease subunit SbcC [K03546]
  sbcD (L6Y89_04590): exonuclease subunit SbcD [K03547]
  ruvA (L6Y89_13045): Holliday junction branch migration protein RuvA [K03550]
  ruvB (L6Y89_13040): Holliday junction branch migration DNA helicase RuvB [K03551; EC 5.6.2.4]
  recA (L6Y89_16885): recombinase RecA [K03553]
  recX (L6Y89_16880): recombination regulator RecX [K03565]
  recD (L6Y89_17425): exodeoxyribonuclease V subunit alpha [K03581; EC 3.1.11.5]
  recB (L6Y89_17430): exodeoxyribonuclease V subunit beta [K03582; EC 3.1.11.5]
  recC (L6Y89_17440): exodeoxyribonuclease V subunit gamma [K03583; EC 3.1.11.5]
  recO (L6Y89_16255): DNA repair protein RecO [K03584]
  recF (L6Y89_00015): DNA replication/repair protein RecF [K03629]
  recN (L6Y89_16515): DNA repair protein RecN [K03631]
  recQ (L6Y89_00810): ATP-dependent DNA helicase RecQ [K03654; EC 5.6.2.4]
  recG (L6Y89_00395): ATP-dependent DNA helicase RecG [K03655; EC 5.6.2.4]
  uvrD (L6Y89_00780): DNA helicase II [K03657; EC 5.6.2.4]
  L6Y89_09810: UvrD-helicase domain-containing protein [K03657; EC 5.6.2.4]
  priA (L6Y89_21715): primosomal protein N' [K04066; EC 5.6.2.4]
  priC (L6Y89_05020): primosomal replication protein N'' [K04067]
  recR (L6Y89_05045): recombination mediator RecR [K06187]
  recJ (L6Y89_17810): single-stranded-DNA-specific exonuclease RecJ [K07462; EC 3.1.-.-]
